MapMan bin: Lipid metabolism > fatty acid metabolism > fatty acid transport > fatty acid export protein (FAX)
Species: Solanum lycopersicum
Database: MapMan bin assignment (MapMan store resource 539)
Identifier: 5.1.8.1
Parent bin: Lipid metabolism > fatty acid metabolism > fatty acid transport

Genes assigned to this bin (5):
- LOC101247769 (uncharacterized LOC101247769)
- LOC101250634 (protein FATTY ACID EXPORT 5-like)
- LOC101251306 (protein FATTY ACID EXPORT 5)
- LOC101261442 (protein FATTY ACID EXPORT 3, chloroplastic)
- Solyc04g016440
